One subsystem of EMBL GEMs Kushneria marisflavi SW32, a genome-scale metabolic model of Kushneria marisflavi SW32: 10 reactions and 13 genes.
The model file names no subsystems; reactions are grouped by the subsystem or pathway that their identifiers have in BiGG, VMH, KEGG or MetaCyc, so a group may be only a fragment of its pathway.

1. Acetyl-CoA synthetase, EC 6.2.1.1
   Acetate + ATP + CoA -> Acetyl-CoA + AMP + Diphosphate  (cytosol)
   Genes: WP_086899454.1

2. (S)-Malate:(acceptor) oxidoreductase, EC 1.1.5.4
   FAD + L-Malate -> FADH2 + Oxaloacetate  (cytosol)
   Genes: WP_086901090.1

3. Oxaloacetate decarboxylase, EC 4.1.1.3
   H+ + Oxaloacetate -> CO2 + Pyruvate  (cytosol)
   Genes: WP_086901011.1

4. D-lactate dehydrogenase, EC 1.1.1.28
   D-Lactate + NAD+ <-> H+ + NADH + Pyruvate  (cytosol)
   Genes: WP_086900119.1 or WP_086900174.1

5. Pyruvate flavodoxin oxidoreductase, EC 1.2.7.-, 1.2.7.1
   CoA + H+ + Pyruvate + Flavodoxin (oxidized) - obsolete -> Acetyl-CoA + CO2 + Flavodoxin (reduced) - obsolete  (cytosol)
   Genes: (WP_086898924.1 and WP_086900200.1) or (WP_086900156.1 and WP_086900200.1)

6. Pyruvate decarboxylase, EC 4.1.1.1
   H+ + Pyruvate -> Acetaldehyde + CO2  (cytosol)
   Genes: WP_086901491.1

7. Alcohol dehydrogenase  reverse rxn  acetaldehyde   ethanol, EC 1.1.1.71
   Acetaldehyde + H+ + NADH -> Ethanol + NAD+  (cytosol)
   Genes: WP_086900375.1

8. Alcohol dehydrogenase (ethanol), EC 1.1.1.71
   Ethanol + NAD+ <-> Acetaldehyde + H+ + NADH  (cytosol)
   Genes: WP_086900375.1 or WP_086900896.1 or WP_086901141.1

9. Lactate racemase, EC 5.1.2.1
   L-Lactate <-> D-Lactate  (cytosol)
   Genes: WP_086899788.1

10. D-Lactaldehyde NAD+ oxidoreductase (glutathione-formylating)
   Reduced glutathione + D-Lactaldehyde + NAD+ <-> H+ + (R)-S-Lactoylglutathione + NADH  (cytosol)
   Genes: WP_086901141.1

Subsystem: Pyruvate metabolism